Xanthomonas oryzae pv. oryzae CFBP1949

Carbohydrate-active enzymes of this genome, by CAZy family (locus or protein name [GenBank protein]).
Taxonomy ID: 64187
Lineage: cellular organisms; Bacteria; Pseudomonadati; Pseudomonadota; Gammaproteobacteria; Lysobacterales; Lysobacteraceae; Xanthomonas; Xanthomonas oryzae
Glycoside Hydrolases (GH) in 74 proteins; GlycosylTransferases (GT) in 41 proteins; Polysaccharide Lyases (PL) in 1 proteins; Carbohydrate Esterases (CE) in 5 proteins; Carbohydrate-Binding Modules (CBM) in 14 proteins

GH2
  EBA01_03695 [QBN27439.1]
  EBA01_15545 [QBN30419.1]
GH3
  EBA01_15550 [QBN29184.1]
  EBA01_19480 [QBN29763.1]
  EBA01_14470 [QBN30406.1]
  EBA01_09480 [QBN28277.1]
  EBA01_15135 [QBN29121.1]
GH5
  EBA01_00185 [QBN26946.1]
  EBA01_00175 [QBN26945.1]
  EBA01_09510 [QBN30336.1]
  EBA01_00160 [QBN26944.1]
GH5+CBM2
  EBA01_03305 [QBN27380.1]
GH5+CBM63
  EBA01_03180 [QBN27366.1]
GH6
  EBA01_03185 [QBN27367.1]
GH10
  EBA01_21605 [QBN30045.1]
GH12
  EBA01_17955 [QBN30455.1]
GH13
  EBA01_00590 (TreS) [QBN26996.1]
  EBA01_17870 [QBN29526.1]
  EBA01_01855 (TreY) [QBN27176.1]
GH15
  EBA01_20860 [QBN29949.1]
  EBA01_16585 [QBN29343.1]
GH18
  EBA01_15530 [QBN29183.1]
GH19
  EBA01_02720 [QBN27309.1]
GH23
  EBA01_18245 [QBN29579.1]
  EBA01_12645 [QBN28751.1]
GH23+CBM50
  EBA01_08200 [QBN28092.1]
  EBA01_05615 [QBN27723.1]
GH28
  EBA01_12300 [QBN28697.1]
  EBA01_03530 [QBN27415.1]
GH29
  EBA01_15280 [QBN29145.1]
  EBA01_15525 [QBN29182.1]
GH30
  EBA01_04880 [QBN27615.1]
GH33
  EBA01_15620 [QBN29195.1]
GH35
  EBA01_15595 [QBN29192.1]
  EBA01_13165 (fragment) [QBN28823.1]
  EBA01_13160 (fragment) [QBN28822.1]
  EBA01_13155 (fragment) [QBN28821.1]
  EBA01_13150 (fragment) [QBN28820.1]
GH37
  EBA01_03245 (TreA) [QBN27373.1]
GH43
  EBA01_13115 [QBN28815.1]
  EBA01_21635 [QBN30048.1]
GH43+CBM91
  EBA01_21525 [QBN30527.1]
GH51
  EBA01_16310 [QBN30427.1]
GH67
  EBA01_21510 [QBN30034.1]
GH73
  EBA01_10515 (FlgJ) [QBN28438.1]
GH77
  EBA01_01850 (MalQ) [QBN30208.1]
GH84
  EBA01_20100 [QBN29849.1]
GH89
  EBA01_03700 [QBN27440.1]
GH92
  EBA01_15585 [QBN29191.1]
GH94
  EBA01_21315 [QBN30521.1]
GH98+CBM35
  EBA01_04380 [QBN27538.1]
GH103
  EBA01_03535 (MltB) [QBN27416.1]
  EBA01_21830 [QBN30074.1]
  EBA01_20775 [QBN29936.1]
GH104
  EBA01_09240 [QBN28242.1]
  EBA01_19880 (fragment) [QBN30487.1]
GH113
  EBA01_18025 [QBN29545.1]
GH115
  EBA01_21310 [QBN30003.1]
GH121
  EBA01_13120 [QBN28816.1]
GH125
  EBA01_15580 [QBN29190.1]
GH144
  EBA01_12000 [QBN28652.1]
GH158
  EBA01_04220 [QBN27520.1]
GH186
  EBA01_21765 [QBN30529.1]
GHnc
  EBA01_01775 [QBN27164.1]
  EBA01_05850 (MltG) [QBN27759.1]
  EBA01_03540 [QBN27417.1]
GHnc+GH13
  EBA01_00595 [QBN26997.1]
GT2
  EBA01_18460 [QBN29612.1]
  EBA01_03335 (MdoH) [QBN27383.1]
  EBA01_18050 [QBN29549.1]
  EBA01_15395 [QBN29159.1]
  EBA01_08930 [QBN28200.1]
  EBA01_18040 [QBN29547.1]
  EBA01_19980 [QBN29834.1]
  EBA01_19065 [QBN29705.1]
  EBA01_02505 [QBN27271.1]
  EBA01_20890 [QBN29954.1]
  EBA01_03745 (PgaC) [QBN27448.1]
GT2+GT2
  EBA01_10410 [QBN28418.1]
GT2+GTnc
  EBA01_15730 [QBN29214.1]
GT4
  EBA01_13350 [QBN28852.1]
  EBA01_08960 [QBN28204.1]
  EBA01_18470 (fragment) [QBN29614.1]
  EBA01_05465 [QBN27706.1]
  EBA01_08965 [QBN28205.1]
  EBA01_17695 [QBN29505.1]
GT5
  EBA01_01835 (GlgA) [QBN27173.1]
GT9
  EBA01_05685 [QBN27732.1]
GT19
  EBA01_14695 [QBN29054.1]
GT20
  EBA01_16590 (OtsA) [QBN29344.1]
GT25
  EBA01_00640 [QBN27005.1]
GT26
  EBA01_13325 [QBN30390.1]
GT28
  EBA01_04145 (MurG) [QBN27506.1]
GT30
  EBA01_17680 [QBN29502.1]
GT32
  EBA01_13010 [QBN28802.1]
GT41
  EBA01_04930 [QBN27623.1]
GT51
  EBA01_15725 (MrcB) [QBN29213.1]
  EBA01_15400 [QBN29160.1]
  EBA01_17245 [QBN29439.1]
GT70
  EBA01_13335 [QBN28849.1]
GT94
  EBA01_13345 [QBN28851.1]
GT119
  EBA01_04140 (FtsW) [QBN27505.1]
  EBA01_03510 (RodA) [QBN27412.1]
GT121
  EBA01_02500 [QBN27270.1]
  EBA01_17690 [QBN29504.1]
GTnc
  EBA01_18090 [QBN29554.1]
  EBA01_03865 [QBN27462.1]
PL4
  EBA01_17945 [QBN29537.1]
CE4+GH153
  EBA01_03750 (PgaB) [QBN27449.1]
CE8
  EBA01_12290 [QBN28696.1]
CE9
  EBA01_03730 (NagA) [QBN27446.1]
CE11
  EBA01_04175 [QBN27512.1]
CE20
  EBA01_21515 [QBN30035.1]
CBM32
  EBA01_11980 [QBN28648.1]
CBM48+GH13
  EBA01_01865 (GlgX) [QBN27178.1]
  EBA01_00585 (GlgB) [QBN30185.1]
  EBA01_01840 [QBN27174.1]
  EBA01_16740 (GlgX) [QBN29363.1]
  EBA01_01845 (TreZ) [QBN27175.1]
CBM50
  EBA01_02475 [QBN27265.1]
  EBA01_09135 [QBN28230.1]